Prostaglandin biosynthesis in Acanthosepion pharaonis

Class: Lipid metabolism. Proteins placed by automatic annotation (unreviewed entries).

Member: prostaglandin-E synthase (EC 5.3.99.3). Genes: SPHA_49383 (A0A812DBN2)
  prostaglandin H2 = prostaglandin E2 [RHEA:12893]
  prostaglandin H2 = (12S)-hydroxy-(5Z,8E,10E)-heptadecatrienoate + malonaldehyde [RHEA:48644]
